Organism: Oryza punctata. Proteins placed by automatic annotation (unreviewed entries).

Other members. Genes: OPUNC03G36100 (A0A0E0KKS6)

Pathway: flavonoid biosynthesis (secondary metabolite biosynthesis) in Oryza punctata.
